2792979.9 (emmamglass/bacterialvaginosis_interactions): Pentose phosphate pathway
Organism: Gardnerella swidsinskii
13 reactions and 17 genes.
The model file names no subsystems; reactions are grouped by the subsystem or pathway that their identifiers have in BiGG, VMH, KEGG or MetaCyc, so a group may be only a fragment of its pathway.
Identifiers like phau:PH4a_17015 are KEGG genes, often of other species, which seem to stand in for this genome's matching genes.

1. Ribokinase (rxn33469_c), EC 2.7.1.15
   ATP + D-Ribose ⇌ ADP + H+ + ribose-5-phosphate  (cytosol)
   Genes: phau:PH4a_17015 or gva:HMPREF0424_1334 or mbj:KQ51_01759 or psea:WY02_22125

2. 5-phosphoribose isomerase (rxn38284_c), EC 5.3.1.6
   ribose-5-phosphate ⇌ D-Ribulose5-phosphate  (cytosol)
   Genes: gva:HMPREF0424_0296

3. Phosphogluconate Dehydrogenase (Decarboxylating) (rxn38009_c), EC 1.1.1.351, 1.1.1.44
   6-Phospho-D-gluconate + NADP ⇌ NADPH + CO2 + D-Ribulose5-phosphate  (cytosol)
   Genes: gva:HMPREF0424_0180 or snu:SPNA45_01674

4. Erythrose-4-Phosphate Epimerase (rxn28146_c), EC 5.1.3.1
   D-Ribulose5-phosphate ⇌ D-Xylulose5-phosphate  (cytosol)
   Genes: gva:HMPREF0424_0803

5. D-Xylulose 5-Phosphate D-Glyceraldehyde-3-Phosphate-Lyase (Adding Phosphate; Acetyl-Phosphate-Forming) (rxn01187_c), EC 4.1.2.22, 4.1.2.9
   D-Xylulose5-phosphate + Phosphate → H2O + Glyceraldehyde3-phosphate + Acetylphosphate  (cytosol)
   Genes: gva:HMPREF0424_0625

6. Transaldolase (rxn33318_c), EC 2.2.1.2
   Glyceraldehyde3-phosphate + Sedoheptulose7-phosphate ⇌ D-fructose-6-phosphate + D-Erythrose4-phosphate  (cytosol)
   Genes: gva:HMPREF0424_0903

7. D-Fructose 6-phosphate:D-glyceraldehyde-3-phosphate glycolaldehyde transferase (rxn27536_c), EC 2.2.1.1
   D-Xylulose5-phosphate + D-Erythrose4-phosphate ⇌ Glyceraldehyde3-phosphate + 6-O-phosphonato-beta-D-fructofuranose  (cytosol)
   Genes: gva:HMPREF0424_0902

8. Transketolase (rxn34273_c), EC 2.2.1.1
   D-Xylulose5-phosphate + alpha-D-Ribose 5-phosphate ⇌ Glyceraldehyde3-phosphate + Sedoheptulose7-phosphate  (cytosol)
   Genes: gva:HMPREF0424_0902

9. 5-phosphoribose pyrophosphorylase (rxn38273_c), EC 2.7.6.1
   ATP + ribose-5-phosphate ⇌ AMP + H+ + PRPP  (cytosol)
   Genes: gva:HMPREF0424_1015 or gva:HMPREF0424_1175

10. Deoxyribokinase (rxn01987_c), EC 2.7.1.15
   deoxyribose-5-phosphate + ADP + H+ ⇌ Thyminose + ATP  (cytosol)
   Genes: phau:PH4a_17015 or gva:HMPREF0424_1334 or mbj:KQ51_01759 or psea:WY02_22125

11. Phosphoglucomutase (rxn34262_c), EC 5.4.2.2, 5.4.2.7
   Ribose 1-phosphate ⇌ alpha-D-Ribose 5-phosphate  (cytosol)
   Genes: gva:HMPREF0424_0298 or stur:STURON_00823

12. 6-phosphoglucose dehydrogenase (rxn38115_c), EC 1.1.1.49
   beta-D-Glucose 6-phosphate + NADP ⇌ 6-phospho-D-glucono-1-5-lactone + NADPH + H+  (cytosol)
   Genes: gva:HMPREF0424_0185

13. 6-Phosphogluconolactonase (rxn19018_c), EC 3.1.1.31
   H2O + 6-phospho-D-glucono-1-5-lactone ⇌ H+ + 6-Phospho-D-gluconate  (cytosol)
   Genes: gva:HMPREF0424_0183

Genes: gva:HMPREF0424_0903, gva:HMPREF0424_0296, gva:HMPREF0424_0625, gva:HMPREF0424_0180, snu:SPNA45_01674, gva:HMPREF0424_0803, phau:PH4a_17015, gva:HMPREF0424_1334, mbj:KQ51_01759, psea:WY02_22125, gva:HMPREF0424_0298, stur:STURON_00823, gva:HMPREF0424_0185, gva:HMPREF0424_0902, gva:HMPREF0424_1015, gva:HMPREF0424_1175, gva:HMPREF0424_0183